Amino sugar and nucleotide sugar metabolism - Corynebacterium hindlerae
KEGG pathway chin00520
Organism: Corynebacterium hindlerae (Prokaryotes > Bacteria > Actinomycetota > Corynebacterium)
Projected from a reference pathway through KEGG orthologs, so not all of it need apply to this organism.
Class: Metabolism > Glycan biosynthesis and metabolism

## UDP-MurNAc biosynthesis, Fru-6P => UDP-MurNAc (module M00995, complete in this genome)
Step 1: D-Fructose 6-phosphate => D-Glucosamine 6-phosphate. L-Glutamine + D-Fructose 6-phosphate <=> L-Glutamate + D-Glucosamine 6-phosphate (R00768, EC 2.6.1.16). Catalysed by glutamine---fructose-6-phosphate transaminase (isomerizing): glmS (J5O04_03810).
Step 2: D-Glucosamine 6-phosphate <=> alpha-D-Glucosamine 1-phosphate. alpha-D-Glucosamine 1-phosphate <=> D-Glucosamine 6-phosphate (R02060, EC 5.4.2.10). Catalysed by phosphoglucosamine mutase: J5O04_03785.
Step 3: alpha-D-Glucosamine 1-phosphate => N-Acetyl-alpha-D-glucosamine 1-phosphate. Acetyl-CoA + alpha-D-Glucosamine 1-phosphate <=> CoA + N-Acetyl-alpha-D-glucosamine 1-phosphate (R05332, EC 2.3.1.157). Catalysed by bifunctional UDP-N-acetylglucosamine pyrophosphorylase / glucosamine-1-phosphate N-acetyltransferase: glmU (J5O04_05755).
Step 4: N-Acetyl-alpha-D-glucosamine 1-phosphate => UDP-N-acetyl-alpha-D-glucosamine. UTP + N-Acetyl-alpha-D-glucosamine 1-phosphate <=> Diphosphate + UDP-N-acetyl-alpha-D-glucosamine (R00416, EC 2.7.7.23). Catalysed by bifunctional UDP-N-acetylglucosamine pyrophosphorylase / glucosamine-1-phosphate N-acetyltransferase: glmU.
Step 5: UDP-N-acetyl-alpha-D-glucosamine => UDP-N-acetyl-3-(1-carboxyvinyl)-D-glucosamine. Phosphoenolpyruvate + UDP-N-acetyl-alpha-D-glucosamine <=> UDP-N-acetyl-3-(1-carboxyvinyl)-D-glucosamine + Orthophosphate (R00660, EC 2.5.1.7). Catalysed by UDP-N-acetylglucosamine 1-carboxyvinyltransferase: murA (J5O04_11705).
Step 6: UDP-N-acetyl-3-(1-carboxyvinyl)-D-glucosamine => UDP-N-acetylmuramate. UDP-N-acetylmuramate + NAD+ <=> UDP-N-acetyl-3-(1-carboxyvinyl)-D-glucosamine + NADH + H+ (R03191, EC 1.3.1.98). Catalysed by UDP-N-acetylmuramate dehydrogenase: J5O04_03020. Alternatively: UDP-N-acetylmuramate + NADP+ <=> UDP-N-acetyl-3-(1-carboxyvinyl)-D-glucosamine + NADPH + H+ (R03192, EC 1.3.1.98). Catalysed by UDP-N-acetylmuramate dehydrogenase: J5O04_03020.

## UDP-Glc biosynthesis, Glc => UDP-Glc (module M00549, complete in this genome)
Step 1: alpha-D-Glucose => alpha-D-Glucose 6-phosphate. ATP + alpha-D-Glucose <=> ADP + alpha-D-Glucose 6-phosphate (R01786, EC 2.7.1.2). Catalysed by glucokinase: J5O04_09865, J5O04_11435. Alternatively: Polyphosphate + alpha-D-Glucose <=> Polyphosphate + alpha-D-Glucose 6-phosphate (R02189, EC 2.7.1.63). Catalysed by polyphosphate glucokinase: J5O04_07340.
Step 2: alpha-D-Glucose 6-phosphate <=> D-Glucose 1-phosphate. D-Glucose 1-phosphate <=> alpha-D-Glucose 6-phosphate (R00959, EC 5.4.2.2). Catalysed by phosphoglucomutase: J5O04_11660.
Step 3: D-Glucose 1-phosphate <=> UDP-glucose. UTP + D-Glucose 1-phosphate <=> Diphosphate + UDP-glucose (R00289, EC 2.7.7.9). Catalysed by UTP--glucose-1-phosphate uridylyltransferase: J5O04_05480.

## GDP-Man biosynthesis, Fru-6P => GDP-Man (module M01000, complete in this genome)
Step 1: D-Fructose 6-phosphate <=> D-Mannose 6-phosphate. D-Mannose 6-phosphate <=> D-Fructose 6-phosphate (R00772, EC 5.3.1.8). Catalysed by mannose-6-phosphate isomerase: manA (J5O04_04580).
Step 2: D-Mannose 6-phosphate <=> D-Mannose 1-phosphate (R01818, EC 5.4.2.8). Catalysed by phosphomannomutase: J5O04_03550, J5O04_04220, J5O04_04570.
Step 3: D-Mannose 1-phosphate <=> GDP-mannose. GTP + D-Mannose 1-phosphate <=> Diphosphate + GDP-mannose (R00885, EC 2.7.7.13). Catalysed by mannose-1-phosphate guanylyltransferase: J5O04_04550.

## UDP-Galf biosynthesis, UDP-Glc => UDP-Galf (module M01004, complete in this genome)
Step 1: UDP-glucose <=> UDP-alpha-D-galactose (R00291, EC 5.1.3.2). Catalysed by UDP-glucose 4-epimerase: J5O04_02905, galE (J5O04_07285).
Step 2: UDP-alpha-D-galactose <=> UDP-alpha-D-galactofuranose (R00505, EC 5.4.99.9). Catalysed by UDP-galactopyranose mutase: glf (J5O04_00505).

## Further reactions
  UDP-glucose => UDP-glucuronate. UDP-glucose + H2O + 2 NAD+ <=> UDP-glucuronate + 2 NADH + 2 H+ (R00286, EC 1.1.1.22). Catalysed by UDPglucose 6-dehydrogenase: J5O04_00225.
  alpha-D-Galactose => alpha-D-Galactose 1-phosphate. ATP + alpha-D-Galactose <=> ADP + alpha-D-Galactose 1-phosphate (R01092, EC 2.7.1.6). Catalysed by galactokinase: J5O04_10100.
  D-Glucosamine 6-phosphate => D-Fructose 6-phosphate. D-Glucosamine 6-phosphate + H2O <=> D-Fructose 6-phosphate + Ammonia (R00765, EC 3.5.99.6). Catalysed by glucosamine-6-phosphate deaminase: nagB (J5O04_11420).
  N-Acetyl-D-mannosamine 6-phosphate <=> N-Acetyl-D-glucosamine 6-phosphate. N-Acetyl-D-glucosamine 6-phosphate <=> N-Acetyl-D-mannosamine 6-phosphate (R02087, EC 5.1.3.9). Catalysed by N-acylglucosamine-6-phosphate 2-epimerase: J5O04_11430.
  N-Acetyl-D-glucosamine 6-phosphate => D-Glucosamine 6-phosphate. N-Acetyl-D-glucosamine 6-phosphate + H2O <=> D-Glucosamine 6-phosphate + Acetate (R02059, EC 3.5.1.25). Catalysed by N-acetylglucosamine-6-phosphate deacetylase: J5O04_11425.
  N-Acetyl-D-glucosamine => N-Acetyl-D-glucosamine 6-phosphate. Protein N(pi)-phospho-L-histidine + N-Acetyl-D-glucosamine <=> Protein histidine + N-Acetyl-D-glucosamine 6-phosphate (R05199, EC 2.7.1.193). Catalysed by N-acetylglucosamine PTS system EIICBA or EIICB component: J5O04_02060.
  Chitobiose => N-Acetyl-D-glucosamine. Chitobiose + H2O <=> 2 N-Acetyl-D-glucosamine (R00022, EC 3.2.1.52). Catalysed by beta-N-acetylhexosaminidase: J5O04_00375.
  alpha-D-Glucose 6-phosphate <=> beta-D-Fructose 6-phosphate (R02740, EC 5.3.1.9). Catalysed by glucose-6-phosphate isomerase: pgi (J5O04_05270).
  alpha-D-Glucose 6-phosphate <=> D-Fructose 6-phosphate (R13199, EC 5.3.1.9). Catalysed by glucose-6-phosphate isomerase: pgi.
  D-Glucose 1-phosphate <=> ADP-glucose. ATP + D-Glucose 1-phosphate <=> Diphosphate + ADP-glucose (R00948, EC 2.7.7.27). Catalysed by glucose-1-phosphate adenylyltransferase: glgC (J5O04_06210).
  D-Glucose 1-phosphate => dTDP-glucose. dTTP + D-Glucose 1-phosphate <=> Diphosphate + dTDP-glucose (R02328, EC 2.7.7.24). Catalysed by glucose-1-phosphate thymidylyltransferase: rfbA (J5O04_03245).
  UDP-L-arabinose <=> UDP-L-arabinofuranose (R09009, EC 5.4.99.9). Catalysed by UDP-galactopyranose mutase: glf.

## Modules complete in this genome
  UDP-Glc biosynthesis, Glc => UDP-Glc (M00549)
  UDP-GlcNAc biosynthesis, prokaryotes, Fru-6P => UDP-GlcNAc (M00909)
  UDP-MurNAc biosynthesis, Fru-6P => UDP-MurNAc (M00995)
  UDP-Galf biosynthesis, UDP-Glc => UDP-Galf (M01004)
  GDP-Man biosynthesis, Fru-6P => GDP-Man (M01000)
